# Sesquiterpenoid and triterpenoid biosynthesis - Halococcoides cellulosivorans
KEGG pathway harc00909
Organism: Halococcoides cellulosivorans (Prokaryotes > Archaea > Methanobacteriota > Halococcoides)
Derived from the reference map by orthology, which does not show that the pathway is active here.
Class: Metabolism > Metabolism of terpenoids and polyketides

Sesquiterpenoids (C15 terpenoids) are a group of terpenoids consisting of three isoprene units. They are derive from farnesyl diphosphate (FPP) and can be cyclized to produce various skeletal structures. Sesquiterpenoid biosynthesis begins with the loss of diphosphate from FPP under the action of sesquiterpene synthesis enzymes, generating an allylic cation that is highly susceptible to intramolecular attacks. Cyclization of the farnesyl cation may take place onto either of the remaining double bonds with the result that 6-, 10-, or 11-membered rings may be formed. Many sesquiterpenoids have been isolated from plants, fungi, marine organisms, and Streptomyces species. This map shows a few examples of acyclic and cyclic sesquiterpenoids.

Reactions:
trans,trans-Farnesyl diphosphate => Presqualene diphosphate. 2 trans,trans-Farnesyl diphosphate <=> Diphosphate + Presqualene diphosphate (R00702, EC 2.5.1.21). Catalysed by farnesyl-diphosphate farnesyltransferase: HARCEL1_08125.
Presqualene diphosphate => Squalene. Presqualene diphosphate + NADPH + H+ <=> Diphosphate + Squalene + NADP+ (R02872, EC 2.5.1.21). Catalysed by farnesyl-diphosphate farnesyltransferase: HARCEL1_08125.
